Organism: Zoysia pacifica
Source: PlantRegMap (part 9 of 15)

Genes with the motif in their promoter, continued:
Zpz_sc01097.1.g00020.1.am.mk, Zpz_sc01098.1.g00170.1.sm.mk, Zpz_sc01098.1.g00190.1.am.mk, Zpz_sc01098.1.g00200.1.sm.mk, Zpz_sc01101.1.g00050.1.am.mk, Zpz_sc01101.1.g00100.1.sm.mkhc, Zpz_sc01101.1.g00130.1.sm.mkhc, Zpz_sc01101.1.g00150.1.sm.mk, Zpz_sc01101.1.g00180.1.am.mkhc, Zpz_sc01101.1.g00200.1.sm.mk, Zpz_sc01101.1.g00210.1.sm.mkhc, Zpz_sc01101.1.g00220.1.sm.mk, Zpz_sc01103.1.g00060.1.sm.mkhc, Zpz_sc01103.1.g00080.1.sm.mkhc, Zpz_sc01103.1.g00100.1.sm.mk, Zpz_sc01103.1.g00230.1.sm.mkhc, Zpz_sc01103.1.g00250.1.sm.mk, Zpz_sc01104.1.g00030.1.am.mk, Zpz_sc01104.1.g00060.1.am.mk, Zpz_sc01104.1.g00110.1.sm.mk, Zpz_sc01104.1.g00180.1.sm.mkhc, Zpz_sc01105.1.g00010.1.am.mk, Zpz_sc01105.1.g00080.1.sm.mkhc, Zpz_sc01105.1.g00100.1.sm.mk, Zpz_sc01105.1.g00120.1.sm.mkhc,
Zpz_sc01105.1.g00150.1.sm.mk, Zpz_sc01106.1.g00050.1.am.mk, Zpz_sc01106.1.g00120.1.sm.mk, Zpz_sc01106.1.g00140.1.sm.mk, Zpz_sc01107.1.g00040.1.sm.mkhc, Zpz_sc01107.1.g00050.1.sm.mk, Zpz_sc01107.1.g00140.1.sm.mkhc, Zpz_sc01107.1.g00200.1.am.mk, Zpz_sc01107.1.g00210.1.sm.mk, Zpz_sc01107.1.g00230.1.sm.mk, Zpz_sc01108.1.g00060.1.am.mk, Zpz_sc01108.1.g00170.1.am.mk, Zpz_sc01109.1.g00110.1.sm.mkhc, Zpz_sc01109.1.g00140.1.am.mkhc, Zpz_sc01109.1.g00150.1.am.mk, Zpz_sc01109.1.g00180.1.am.mk, Zpz_sc01109.1.g00190.1.sm.mk, Zpz_sc01110.1.g00100.1.am.mkhc, Zpz_sc01110.1.g00110.1.sm.mkhc, Zpz_sc01110.1.g00120.1.sm.mkhc, Zpz_sc01111.1.g00050.1.am.mkhc, Zpz_sc01112.1.g00010.1.am.mk, Zpz_sc01112.1.g00020.1.sm.mk, Zpz_sc01112.1.g00090.1.sm.mkhc, Zpz_sc01112.1.g00110.1.sm.mkhc,
Zpz_sc01112.1.g00130.1.am.mk, Zpz_sc01112.1.g00180.1.sm.mk, Zpz_sc01112.1.g00210.1.sm.mkhc, Zpz_sc01112.1.g00220.1.sm.mk, Zpz_sc01112.1.g00270.1.am.mk, Zpz_sc01113.1.g00180.1.sm.mk, Zpz_sc01114.1.g00070.1.am.mkhc, Zpz_sc01114.1.g00100.1.am.mkhc, Zpz_sc01115.1.g00010.1.sm.mkhc, Zpz_sc01115.1.g00100.1.sm.mk, Zpz_sc01115.1.g00190.1.sm.mkhc, Zpz_sc01115.1.g00240.1.am.mk, Zpz_sc01115.1.g00250.1.sm.mkhc, Zpz_sc01116.1.g00050.1.am.mk, Zpz_sc01116.1.g00070.1.sm.mk, Zpz_sc01118.1.g00030.1.am.mk, Zpz_sc01118.1.g00060.1.sm.mkhc, Zpz_sc01118.1.g00110.1.am.mkhc, Zpz_sc01118.1.g00120.1.sm.mk, Zpz_sc01118.1.g00140.1.sm.mk, Zpz_sc01118.1.g00180.1.sm.mk, Zpz_sc01118.1.g00210.1.sm.mkhc, Zpz_sc01119.1.g00010.1.sm.mk, Zpz_sc01119.1.g00030.1.sm.mkhc, Zpz_sc01120.1.g00050.1.sm.mkhc,
Zpz_sc01121.1.g00020.1.am.mk, Zpz_sc01121.1.g00040.1.am.mk, Zpz_sc01121.1.g00050.1.sm.mk, Zpz_sc01121.1.g00090.1.sm.mk, Zpz_sc01121.1.g00190.1.am.mk, Zpz_sc01121.1.g00200.1.am.mk, Zpz_sc01122.1.g00010.1.sm.mkhc, Zpz_sc01122.1.g00060.1.sm.mkhc, Zpz_sc01122.1.g00090.1.am.mk, Zpz_sc01122.1.g00110.1.sm.mkhc, Zpz_sc01124.1.g00010.1.sm.mk, Zpz_sc01124.1.g00020.1.sm.mkhc, Zpz_sc01124.1.g00040.1.sm.mk, Zpz_sc01124.1.g00080.1.sm.mkhc, Zpz_sc01124.1.g00120.1.sm.mkhc, Zpz_sc01124.1.g00140.1.sm.mk, Zpz_sc01124.1.g00150.1.am.mk, Zpz_sc01124.1.g00230.1.sm.mkhc, Zpz_sc01125.1.g00020.1.am.mk, Zpz_sc01125.1.g00090.1.am.mk, Zpz_sc01126.1.g00070.1.sm.mkhc, Zpz_sc01126.1.g00150.1.am.mk, Zpz_sc01126.1.g00310.1.am.mk, Zpz_sc01127.1.g00050.1.am.mk, Zpz_sc01127.1.g00070.1.sm.mk,
Zpz_sc01128.1.g00030.1.sm.mkhc, Zpz_sc01128.1.g00050.1.sm.mkhc, Zpz_sc01128.1.g00090.1.sm.mkhc, Zpz_sc01128.1.g00130.1.sm.mk, Zpz_sc01128.1.g00200.1.am.mk, Zpz_sc01128.1.g00230.1.am.mk, Zpz_sc01128.1.g00240.1.am.mk, Zpz_sc01129.1.g00050.1.sm.mk, Zpz_sc01129.1.g00060.1.sm.mk, Zpz_sc01129.1.g00070.1.sm.mk, Zpz_sc01129.1.g00100.1.am.mk, Zpz_sc01129.1.g00140.1.am.mk, Zpz_sc01130.1.g00030.1.sm.mk, Zpz_sc01130.1.g00050.1.am.mk, Zpz_sc01130.1.g00140.1.sm.mk, Zpz_sc01131.1.g00090.1.am.mk, Zpz_sc01132.1.g00050.1.sm.mk, Zpz_sc01132.1.g00160.1.am.mk, Zpz_sc01132.1.g00220.1.sm.mkhc, Zpz_sc01132.1.g00240.1.am.mk, Zpz_sc01133.1.g00010.1.am.mkhc, Zpz_sc01133.1.g00030.1.sm.mk, Zpz_sc01134.1.g00010.1.am.mk, Zpz_sc01134.1.g00020.1.am.mkhc, Zpz_sc01134.1.g00090.1.am.mk,
Zpz_sc01134.1.g00100.1.am.mk, Zpz_sc01134.1.g00120.1.sm.mkhc, Zpz_sc01134.1.g00130.1.am.mkhc, Zpz_sc01134.1.g00220.1.sm.mk, Zpz_sc01135.1.g00010.1.sm.mkhc, Zpz_sc01135.1.g00080.1.am.mk, Zpz_sc01135.1.g00140.1.sm.mk, Zpz_sc01136.1.g00010.1.sm.mkhc, Zpz_sc01136.1.g00040.1.am.mk, Zpz_sc01137.1.g00040.1.sm.mk, Zpz_sc01138.1.g00010.1.sm.mkhc, Zpz_sc01138.1.g00020.1.am.mk, Zpz_sc01138.1.g00040.1.sm.mk, Zpz_sc01138.1.g00100.1.sm.mk, Zpz_sc01140.1.g00020.1.sm.mk, Zpz_sc01140.1.g00070.1.sm.mkhc, Zpz_sc01140.1.g00110.1.sm.mkhc, Zpz_sc01140.1.g00130.1.sm.mkhc, Zpz_sc01140.1.g00160.1.sm.mkhc, Zpz_sc01140.1.g00180.1.sm.mk, Zpz_sc01141.1.g00030.1.sm.mkhc, Zpz_sc01141.1.g00070.1.sm.mkhc, Zpz_sc01141.1.g00110.1.am.mk, Zpz_sc01141.1.g00130.1.am.mk, Zpz_sc01142.1.g00070.1.sm.mk,
Zpz_sc01142.1.g00150.1.am.mk, Zpz_sc01142.1.g00170.1.sm.mkhc, Zpz_sc01143.1.g00060.1.am.mk, Zpz_sc01143.1.g00080.1.sm.mk, Zpz_sc01143.1.g00120.1.sm.mkhc, Zpz_sc01143.1.g00130.1.sm.mkhc, Zpz_sc01144.1.g00070.1.es.mkhc, Zpz_sc01145.1.g00050.1.am.mk, Zpz_sc01145.1.g00060.1.sm.mk, Zpz_sc01145.1.g00080.1.sm.mk, Zpz_sc01145.1.g00150.1.am.mk, Zpz_sc01146.1.g00010.1.am.mk, Zpz_sc01146.1.g00020.1.am.mk, Zpz_sc01146.1.g00060.1.am.mk, Zpz_sc01146.1.g00110.1.am.mkhc, Zpz_sc01146.1.g00150.1.am.mk, Zpz_sc01146.1.g00170.1.sm.mkhc, Zpz_sc01146.1.g00220.1.am.mk, Zpz_sc01146.1.g00270.1.sm.mk, Zpz_sc01147.1.g00150.1.am.mk, Zpz_sc01147.1.g00170.1.sm.mkhc, Zpz_sc01147.1.g00180.1.am.mk, Zpz_sc01147.1.g00210.1.sm.mkhc, Zpz_sc01148.1.g00020.1.am.mk, Zpz_sc01148.1.g00030.1.sm.mkhc,
Zpz_sc01148.1.g00040.1.sm.mkhc, Zpz_sc01148.1.g00100.1.am.mkhc, Zpz_sc01148.1.g00110.1.am.mkhc, Zpz_sc01148.1.g00140.1.sm.mk, Zpz_sc01149.1.g00040.1.sm.mk, Zpz_sc01149.1.g00050.1.sm.mk, Zpz_sc01149.1.g00130.1.sm.mk, Zpz_sc01149.1.g00140.1.sm.mkhc, Zpz_sc01149.1.g00150.1.sm.mk, Zpz_sc01149.1.g00160.1.sm.mkhc, Zpz_sc01150.1.g00080.1.sm.mkhc, Zpz_sc01150.1.g00110.1.sm.mkhc, Zpz_sc01150.1.g00180.1.am.mk, Zpz_sc01152.1.g00010.1.sm.mkhc, Zpz_sc01152.1.g00020.1.am.mk, Zpz_sc01153.1.g00050.1.sm.mk, Zpz_sc01154.1.g00020.1.sm.mkhc, Zpz_sc01154.1.g00050.1.am.mk, Zpz_sc01154.1.g00120.1.am.mk, Zpz_sc01154.1.g00170.1.am.mk, Zpz_sc01154.1.g00180.1.sm.mkhc, Zpz_sc01154.1.g00190.1.am.mk, Zpz_sc01154.1.g00200.1.am.mk, Zpz_sc01155.1.g00020.1.am.mk, Zpz_sc01156.1.g00040.1.am.mk,
Zpz_sc01156.1.g00080.1.sm.mkhc, Zpz_sc01156.1.g00100.1.sm.mkhc, Zpz_sc01156.1.g00140.1.am.mkhc, Zpz_sc01158.1.g00010.1.am.mk, Zpz_sc01158.1.g00180.1.sm.mkhc, Zpz_sc01159.1.g00020.1.am.mk, Zpz_sc01159.1.g00030.1.am.mk, Zpz_sc01159.1.g00120.1.sm.mkhc, Zpz_sc01159.1.g00170.1.sm.mkhc, Zpz_sc01160.1.g00190.1.sm.mk, Zpz_sc01160.1.g00200.1.am.mk, Zpz_sc01160.1.g00210.1.am.mk, Zpz_sc01161.1.g00070.1.sm.mk, Zpz_sc01161.1.g00090.1.am.mkhc, Zpz_sc01161.1.g00100.1.sm.mk, Zpz_sc01161.1.g00150.1.am.mk, Zpz_sc01161.1.g00160.1.sm.mkhc, Zpz_sc01161.1.g00200.1.sm.mkhc, Zpz_sc01162.1.g00020.1.sm.mkhc, Zpz_sc01162.1.g00050.1.am.mkhc, Zpz_sc01162.1.g00080.1.sm.mkhc, Zpz_sc01162.1.g00130.1.am.mk, Zpz_sc01162.1.g00150.1.am.mkhc, Zpz_sc01162.1.g00170.1.am.mk, Zpz_sc01162.1.g00190.1.sm.mkhc,
Zpz_sc01163.1.g00080.1.sm.mkhc, Zpz_sc01163.1.g00100.1.sm.mk, Zpz_sc01163.1.g00140.1.am.mkhc, Zpz_sc01163.1.g00160.1.sm.mkhc, Zpz_sc01163.1.g00200.1.am.mk, Zpz_sc01163.1.g00210.1.am.mk, Zpz_sc01164.1.g00040.1.am.mkhc, Zpz_sc01164.1.g00070.1.sm.mk, Zpz_sc01164.1.g00140.1.am.mk, Zpz_sc01164.1.g00150.1.sm.mkhc, Zpz_sc01165.1.g00030.1.sm.mk, Zpz_sc01165.1.g00040.1.sm.mkhc, Zpz_sc01165.1.g00210.1.sm.mk, Zpz_sc01165.1.g00240.1.sm.mk, Zpz_sc01166.1.g00010.1.sm.mk, Zpz_sc01166.1.g00030.1.am.mk, Zpz_sc01166.1.g00090.1.sm.mk, Zpz_sc01167.1.g00040.1.am.mk, Zpz_sc01167.1.g00080.1.sm.mkhc, Zpz_sc01168.1.g00150.1.sm.mk, Zpz_sc01168.1.g00190.1.sm.mk, Zpz_sc01168.1.g00210.1.sm.mkhc, Zpz_sc01168.1.g00220.1.sm.mk, Zpz_sc01169.1.g00020.1.am.mk, Zpz_sc01170.1.g00090.1.am.mk,
Zpz_sc01170.1.g00100.1.am.mk, Zpz_sc01170.1.g00110.1.sm.mkhc, Zpz_sc01170.1.g00120.1.sm.mkhc, Zpz_sc01171.1.g00050.1.sm.mkhc, Zpz_sc01171.1.g00070.1.sm.mk, Zpz_sc01172.1.g00060.1.sm.mkhc, Zpz_sc01172.1.g00210.1.am.mk, Zpz_sc01172.1.g00220.1.am.mk, Zpz_sc01173.1.g00100.1.am.mk, Zpz_sc01175.1.g00080.1.am.mk, Zpz_sc01175.1.g00120.1.sm.mk, Zpz_sc01176.1.g00050.1.sm.mkhc, Zpz_sc01176.1.g00080.1.es.mkhc, Zpz_sc01176.1.g00130.1.am.mkhc, Zpz_sc01177.1.g00020.1.am.mk, Zpz_sc01178.1.g00080.1.am.mk, Zpz_sc01178.1.g00090.1.am.mk, Zpz_sc01178.1.g00120.1.sm.mkhc, Zpz_sc01178.1.g00150.1.sm.mkhc, Zpz_sc01178.1.g00160.1.sm.mk, Zpz_sc01179.1.g00180.1.sm.mkhc, Zpz_sc01179.1.g00250.1.sm.mkhc, Zpz_sc01180.1.g00110.1.am.mk, Zpz_sc01181.1.g00070.1.am.mk, Zpz_sc01181.1.g00090.1.sm.mk,
Zpz_sc01182.1.g00050.1.sm.mk, Zpz_sc01182.1.g00080.1.am.mk, Zpz_sc01182.1.g00090.1.sm.mkhc, Zpz_sc01182.1.g00130.1.am.mkhc, Zpz_sc01182.1.g00140.1.am.mk, Zpz_sc01184.1.g00010.1.sm.mk, Zpz_sc01184.1.g00030.1.am.mk, Zpz_sc01184.1.g00060.1.am.mkhc, Zpz_sc01184.1.g00070.1.sm.mk, Zpz_sc01185.1.g00220.1.sm.mkhc, Zpz_sc01185.1.g00230.1.sm.mk, Zpz_sc01185.1.g00240.1.sm.mkhc, Zpz_sc01185.1.g00260.1.sm.mk, Zpz_sc01186.1.g00020.1.am.mk, Zpz_sc01186.1.g00040.1.sm.mk, Zpz_sc01186.1.g00140.1.sm.mk, Zpz_sc01187.1.g00020.1.sm.mk, Zpz_sc01187.1.g00070.1.am.mkhc, Zpz_sc01188.1.g00020.1.sm.mk, Zpz_sc01188.1.g00080.1.sm.mkhc, Zpz_sc01188.1.g00110.1.sm.mk, Zpz_sc01188.1.g00160.1.am.mk, Zpz_sc01188.1.g00170.1.am.mk, Zpz_sc01189.1.g00070.1.sm.mk, Zpz_sc01189.1.g00080.1.sm.mkhc,
Zpz_sc01189.1.g00210.1.am.mk, Zpz_sc01189.1.g00220.1.am.mk, Zpz_sc01189.1.g00230.1.sm.mkhc, Zpz_sc01189.1.g00240.1.am.mkhc, Zpz_sc01189.1.g00250.1.am.mk, Zpz_sc01190.1.g00180.1.am.mk, Zpz_sc01190.1.g00210.1.am.mk, Zpz_sc01190.1.g00220.1.am.mk, Zpz_sc01190.1.g00260.1.am.mk, Zpz_sc01190.1.g00270.1.am.mk, Zpz_sc01190.1.g00280.1.sm.mkhc, Zpz_sc01192.1.g00230.1.sm.mkhc, Zpz_sc01192.1.g00240.1.sm.mk, Zpz_sc01194.1.g00010.1.sm.mkhc, Zpz_sc01194.1.g00020.1.sm.mk, Zpz_sc01194.1.g00110.1.am.mk, Zpz_sc01195.1.g00040.1.am.mkhc, Zpz_sc01196.1.g00020.1.am.mk, Zpz_sc01196.1.g00170.1.sm.mk, Zpz_sc01196.1.g00180.1.am.mk, Zpz_sc01196.1.g00270.1.am.mk, Zpz_sc01197.1.g00070.1.am.mk, Zpz_sc01197.1.g00080.1.sm.mkhc, Zpz_sc01197.1.g00090.1.sm.mk, Zpz_sc01197.1.g00130.1.am.mk,
Zpz_sc01198.1.g00110.1.am.mk, Zpz_sc01198.1.g00120.1.am.mk, Zpz_sc01198.1.g00130.1.am.mk, Zpz_sc01198.1.g00180.1.sm.mk, Zpz_sc01199.1.g00050.1.am.mk, Zpz_sc01200.1.g00040.1.am.mk, Zpz_sc01200.1.g00060.1.sm.mk, Zpz_sc01200.1.g00080.1.es.mkhc, Zpz_sc01200.1.g00100.1.sm.mkhc, Zpz_sc01201.1.g00010.1.sm.mkhc, Zpz_sc01201.1.g00020.1.sm.mk, Zpz_sc01201.1.g00030.1.sm.mkhc, Zpz_sc01201.1.g00090.1.am.mk, Zpz_sc01201.1.g00100.1.sm.mk, Zpz_sc01201.1.g00120.1.sm.mkhc, Zpz_sc01201.1.g00140.1.sm.mk, Zpz_sc01201.1.g00200.1.sm.mkhc, Zpz_sc01201.1.g00210.1.sm.mk, Zpz_sc01201.1.g00220.1.am.mk, Zpz_sc01202.1.g00020.1.sm.mkhc, Zpz_sc01202.1.g00070.1.am.mk, Zpz_sc01202.1.g00110.1.sm.mkhc, Zpz_sc01202.1.g00120.1.sm.mk, Zpz_sc01202.1.g00130.1.sm.mkhc, Zpz_sc01202.1.g00140.1.am.mkhc,
Zpz_sc01202.1.g00150.1.am.mk, Zpz_sc01202.1.g00220.1.am.mk, Zpz_sc01202.1.g00230.1.am.mkhc, Zpz_sc01203.1.g00080.1.am.mk, Zpz_sc01203.1.g00100.1.sm.mkhc, Zpz_sc01203.1.g00120.1.sm.mk, Zpz_sc01203.1.g00130.1.sm.mk, Zpz_sc01204.1.g00090.1.am.mk, Zpz_sc01204.1.g00100.1.sm.mk, Zpz_sc01205.1.g00070.1.sm.mk, Zpz_sc01205.1.g00170.1.sm.mk, Zpz_sc01205.1.g00250.1.am.mk, Zpz_sc01206.1.g00010.1.am.mk, Zpz_sc01207.1.g00120.1.am.mk, Zpz_sc01208.1.g00070.1.sm.mk, Zpz_sc01209.1.g00020.1.am.mk, Zpz_sc01210.1.g00030.1.am.mkhc, Zpz_sc01210.1.g00040.1.sm.mkhc, Zpz_sc01210.1.g00090.1.sm.mk, Zpz_sc01210.1.g00140.1.am.mk, Zpz_sc01210.1.g00150.1.sm.mkhc, Zpz_sc01210.1.g00220.1.am.mk, Zpz_sc01210.1.g00230.1.am.mk, Zpz_sc01211.1.g00080.1.sm.mkhc, Zpz_sc01211.1.g00100.1.sm.mk,
Zpz_sc01211.1.g00110.1.sm.mk, Zpz_sc01212.1.g00010.1.sm.mkhc, Zpz_sc01212.1.g00020.1.am.mk, Zpz_sc01212.1.g00030.1.sm.mk, Zpz_sc01212.1.g00210.1.sm.mk, Zpz_sc01212.1.g00230.1.am.mk, Zpz_sc01213.1.g00120.1.am.mk, Zpz_sc01214.1.g00010.1.am.mk, Zpz_sc01214.1.g00040.1.am.mk, Zpz_sc01215.1.g00030.1.sm.mkhc, Zpz_sc01216.1.g00040.1.sm.mkhc, Zpz_sc01216.1.g00050.1.sm.mk, Zpz_sc01216.1.g00060.1.sm.mkhc, Zpz_sc01216.1.g00190.1.sm.mk, Zpz_sc01217.1.g00010.1.sm.mkhc, Zpz_sc01217.1.g00020.1.sm.mk, Zpz_sc01217.1.g00030.1.sm.mk, Zpz_sc01217.1.g00080.1.sm.mkhc, Zpz_sc01217.1.g00090.1.am.mk, Zpz_sc01217.1.g00100.1.am.mk, Zpz_sc01218.1.g00050.1.sm.mk, Zpz_sc01218.1.g00070.1.sm.mk, Zpz_sc01218.1.g00080.1.am.mk, Zpz_sc01218.1.g00120.1.am.mkhc, Zpz_sc01218.1.g00130.1.am.mk,
Zpz_sc01218.1.g00140.1.am.mkhc, Zpz_sc01218.1.g00180.1.sm.mk, Zpz_sc01218.1.g00220.1.am.mkhc, Zpz_sc01218.1.g00310.1.sm.mk, Zpz_sc01219.1.g00030.1.am.mk, Zpz_sc01219.1.g00080.1.sm.mk, Zpz_sc01220.1.g00030.1.sm.mkhc, Zpz_sc01220.1.g00070.1.am.mk, Zpz_sc01220.1.g00150.1.am.mk, Zpz_sc01220.1.g00190.1.sm.mk, Zpz_sc01220.1.g00200.1.sm.mk, Zpz_sc01220.1.g00210.1.sm.mk, Zpz_sc01221.1.g00040.1.sm.mkhc, Zpz_sc01221.1.g00070.1.sm.mk, Zpz_sc01221.1.g00100.1.sm.mkhc, Zpz_sc01221.1.g00220.1.sm.mk, Zpz_sc01222.1.g00010.1.sm.mkhc, Zpz_sc01222.1.g00040.1.sm.mkhc, Zpz_sc01222.1.g00050.1.am.mk, Zpz_sc01222.1.g00060.1.sm.mkhc, Zpz_sc01222.1.g00190.1.sm.mkhc, Zpz_sc01223.1.g00080.1.sm.mkhc, Zpz_sc01223.1.g00090.1.sm.mk, Zpz_sc01223.1.g00100.1.sm.mk, Zpz_sc01223.1.g00110.1.am.mk,
Zpz_sc01224.1.g00130.1.am.mk, Zpz_sc01224.1.g00160.1.am.mk, Zpz_sc01224.1.g00170.1.sm.mkhc, Zpz_sc01224.1.g00190.1.sm.mk, Zpz_sc01224.1.g00200.1.am.mk, Zpz_sc01224.1.g00260.1.sm.mkhc, Zpz_sc01225.1.g00010.1.am.mk, Zpz_sc01225.1.g00140.1.sm.mkhc, Zpz_sc01226.1.g00030.1.am.mk, Zpz_sc01226.1.g00050.1.am.mk, Zpz_sc01226.1.g00070.1.sm.mk, Zpz_sc01226.1.g00080.1.sm.mk, Zpz_sc01227.1.g00060.1.sm.mk, Zpz_sc01227.1.g00070.1.sm.mkhc, Zpz_sc01228.1.g00010.1.sm.mk, Zpz_sc01228.1.g00020.1.am.mk, Zpz_sc01228.1.g00030.1.sm.mk, Zpz_sc01228.1.g00040.1.am.mk, Zpz_sc01228.1.g00050.1.am.mk, Zpz_sc01228.1.g00100.1.sm.mkhc, Zpz_sc01228.1.g00180.1.sm.mk, Zpz_sc01229.1.g00010.1.am.mk, Zpz_sc01229.1.g00090.1.am.mk, Zpz_sc01229.1.g00160.1.sm.mk, Zpz_sc01229.1.g00180.1.am.mk,
Zpz_sc01230.1.g00040.1.am.mk, Zpz_sc01230.1.g00050.1.am.mk, Zpz_sc01230.1.g00100.1.am.mkhc, Zpz_sc01230.1.g00150.1.sm.mkhc, Zpz_sc01230.1.g00160.1.sm.mk, Zpz_sc01230.1.g00190.1.sm.mkhc, Zpz_sc01230.1.g00210.1.am.mk, Zpz_sc01230.1.g00220.1.am.mkhc, Zpz_sc01230.1.g00240.1.am.mk, Zpz_sc01231.1.g00030.1.sm.mkhc, Zpz_sc01232.1.g00080.1.am.mk, Zpz_sc01232.1.g00100.1.am.mk, Zpz_sc01232.1.g00110.1.am.mk, Zpz_sc01233.1.g00030.1.sm.mk, Zpz_sc01233.1.g00050.1.sm.mk, Zpz_sc01235.1.g00010.1.sm.mkhc, Zpz_sc01235.1.g00070.1.sm.mkhc, Zpz_sc01236.1.g00030.1.sm.mk, Zpz_sc01236.1.g00080.1.am.mk, Zpz_sc01236.1.g00090.1.sm.mkhc, Zpz_sc01236.1.g00100.1.am.mk, Zpz_sc01237.1.g00030.1.am.mk, Zpz_sc01237.1.g00060.1.sm.mkhc, Zpz_sc01238.1.g00020.1.sm.mkhc, Zpz_sc01238.1.g00060.1.sm.mkhc,
Zpz_sc01238.1.g00110.1.sm.mk, Zpz_sc01239.1.g00010.1.sm.mk, Zpz_sc01239.1.g00050.1.am.mkhc, Zpz_sc01239.1.g00080.1.sm.mkhc, Zpz_sc01239.1.g00090.1.am.mkhc, Zpz_sc01240.1.g00110.1.sm.mk, Zpz_sc01240.1.g00120.1.sm.mkhc, Zpz_sc01240.1.g00130.1.sm.mk, Zpz_sc01241.1.g00070.1.am.mk, Zpz_sc01241.1.g00100.1.am.mk, Zpz_sc01241.1.g00240.1.sm.mkhc, Zpz_sc01243.1.g00010.1.am.mk, Zpz_sc01243.1.g00040.1.am.mk, Zpz_sc01243.1.g00050.1.am.mk, Zpz_sc01244.1.g00070.1.am.mk, Zpz_sc01244.1.g00080.1.am.mk, Zpz_sc01245.1.g00070.1.am.mk, Zpz_sc01245.1.g00080.1.sm.mk, Zpz_sc01245.1.g00100.1.am.mk, Zpz_sc01245.1.g00140.1.sm.mkhc, Zpz_sc01245.1.g00150.1.sm.mkhc, Zpz_sc01245.1.g00230.1.sm.mkhc, Zpz_sc01246.1.g00010.1.sm.mk, Zpz_sc01246.1.g00100.1.am.mk, Zpz_sc01247.1.g00070.1.am.mk,
Zpz_sc01247.1.g00080.1.sm.mkhc, Zpz_sc01247.1.g00120.1.sm.mkhc, Zpz_sc01247.1.g00160.1.sm.mk, Zpz_sc01248.1.g00030.1.am.mk, Zpz_sc01248.1.g00040.1.am.mkhc, Zpz_sc01248.1.g00060.1.am.mk, Zpz_sc01248.1.g00070.1.sm.mk, Zpz_sc01248.1.g00160.1.am.mk, Zpz_sc01249.1.g00010.1.am.mk, Zpz_sc01249.1.g00040.1.sm.mk, Zpz_sc01249.1.g00090.1.sm.mk, Zpz_sc01249.1.g00120.1.am.mk, Zpz_sc01249.1.g00130.1.am.mk, Zpz_sc01250.1.g00060.1.sm.mk, Zpz_sc01250.1.g00090.1.sm.mkhc, Zpz_sc01250.1.g00100.1.am.mk, Zpz_sc01250.1.g00140.1.am.mk, Zpz_sc01250.1.g00180.1.sm.mkhc, Zpz_sc01250.1.g00190.1.am.mk, Zpz_sc01250.1.g00210.1.sm.mk, Zpz_sc01250.1.g00230.1.sm.mk, Zpz_sc01251.1.g00040.1.am.mkhc, Zpz_sc01251.1.g00110.1.sm.mkhc, Zpz_sc01251.1.g00130.1.sm.mkhc, Zpz_sc01251.1.g00140.1.am.mk,
Zpz_sc01251.1.g00150.1.am.mkhc, Zpz_sc01251.1.g00210.1.am.mkhc, Zpz_sc01253.1.g00120.1.am.mkhc, Zpz_sc01253.1.g00230.1.sm.mkhc, Zpz_sc01254.1.g00050.1.sm.mk, Zpz_sc01254.1.g00110.1.am.mk, Zpz_sc01254.1.g00120.1.sm.mk, Zpz_sc01254.1.g00140.1.am.mk, Zpz_sc01254.1.g00160.1.am.mk, Zpz_sc01254.1.g00190.1.am.mk, Zpz_sc01255.1.g00010.1.am.mk, Zpz_sc01255.1.g00020.1.sm.mkhc, Zpz_sc01255.1.g00060.1.sm.mk, Zpz_sc01255.1.g00070.1.sm.mk, Zpz_sc01255.1.g00100.1.sm.mk, Zpz_sc01256.1.g00060.1.sm.mkhc, Zpz_sc01256.1.g00090.1.sm.mkhc, Zpz_sc01256.1.g00100.1.sm.mkhc, Zpz_sc01256.1.g00120.1.am.mkhc, Zpz_sc01256.1.g00140.1.sm.mkhc, Zpz_sc01256.1.g00160.1.sm.mkhc, Zpz_sc01256.1.g00170.1.sm.mk, Zpz_sc01256.1.g00190.1.sm.mk, Zpz_sc01257.1.g00040.1.sm.mk, Zpz_sc01258.1.g00170.1.sm.mkhc,
Zpz_sc01259.1.g00040.1.am.mk, Zpz_sc01259.1.g00070.1.am.mkhc, Zpz_sc01259.1.g00090.1.am.mk, Zpz_sc01260.1.g00060.1.sm.mkhc, Zpz_sc01260.1.g00080.1.sm.mk, Zpz_sc01260.1.g00100.1.am.mkhc, Zpz_sc01260.1.g00140.1.sm.mkhc, Zpz_sc01260.1.g00190.1.am.mk, Zpz_sc01260.1.g00210.1.am.mk, Zpz_sc01262.1.g00040.1.sm.mk, Zpz_sc01262.1.g00050.1.sm.mk, Zpz_sc01263.1.g00070.1.am.mk, Zpz_sc01263.1.g00110.1.sm.mkhc, Zpz_sc01263.1.g00120.1.am.mk, Zpz_sc01264.1.g00080.1.sm.mk, Zpz_sc01264.1.g00150.1.sm.mk, Zpz_sc01264.1.g00210.1.am.mk, Zpz_sc01264.1.g00230.1.sm.mkhc, Zpz_sc01265.1.g00050.1.am.mk, Zpz_sc01265.1.g00090.1.sm.mk, Zpz_sc01265.1.g00130.1.sm.mk, Zpz_sc01265.1.g00150.1.sm.mk, Zpz_sc01266.1.g00010.1.am.mk, Zpz_sc01266.1.g00020.1.am.mk, Zpz_sc01266.1.g00070.1.sm.mkhc,
Zpz_sc01266.1.g00190.1.am.mk, Zpz_sc01266.1.g00210.1.sm.mkhc, Zpz_sc01266.1.g00220.1.sm.mk, Zpz_sc01266.1.g00250.1.sm.mk, Zpz_sc01266.1.g00270.1.sm.mkhc, Zpz_sc01267.1.g00020.1.am.mkhc, Zpz_sc01268.1.g00010.1.am.mk, Zpz_sc01268.1.g00060.1.sm.mk, Zpz_sc01269.1.g00110.1.am.mk, Zpz_sc01269.1.g00120.1.sm.mkhc, Zpz_sc01269.1.g00140.1.sm.mkhc, Zpz_sc01269.1.g00170.1.am.mkhc, Zpz_sc01269.1.g00190.1.es.mkhc, Zpz_sc01269.1.g00200.1.am.mk, Zpz_sc01270.1.g00050.1.sm.mk, Zpz_sc01271.1.g00050.1.am.mk, Zpz_sc01271.1.g00080.1.sm.mkhc, Zpz_sc01271.1.g00090.1.sm.mkhc, Zpz_sc01271.1.g00140.1.am.mk, Zpz_sc01271.1.g00260.1.sm.mkhc, Zpz_sc01272.1.g00080.1.am.mk, Zpz_sc01272.1.g00100.1.sm.mkhc, Zpz_sc01272.1.g00130.1.sm.mkhc, Zpz_sc01272.1.g00150.1.sm.mkhc, Zpz_sc01272.1.g00220.1.sm.mk,
Zpz_sc01272.1.g00240.1.sm.mk, Zpz_sc01273.1.g00010.1.am.mk, Zpz_sc01273.1.g00030.1.sm.mkhc, Zpz_sc01275.1.g00090.1.sm.mk, Zpz_sc01275.1.g00210.1.am.mk, Zpz_sc01276.1.g00010.1.am.mk, Zpz_sc01276.1.g00040.1.sm.mkhc, Zpz_sc01276.1.g00110.1.am.mk, Zpz_sc01276.1.g00130.1.am.mk, Zpz_sc01276.1.g00180.1.am.mk, Zpz_sc01277.1.g00010.1.am.mk, Zpz_sc01277.1.g00140.1.am.mk, Zpz_sc01277.1.g00150.1.sm.mk, Zpz_sc01277.1.g00210.1.am.mk, Zpz_sc01277.1.g00220.1.am.mk, Zpz_sc01277.1.g00230.1.sm.mkhc, Zpz_sc01278.1.g00040.1.es.mkhc, Zpz_sc01278.1.g00060.1.am.mkhc, Zpz_sc01278.1.g00170.1.sm.mk, Zpz_sc01279.1.g00040.1.sm.mkhc, Zpz_sc01279.1.g00130.1.sm.mk, Zpz_sc01279.1.g00140.1.am.mk, Zpz_sc01280.1.g00050.1.am.mkhc, Zpz_sc01280.1.g00120.1.sm.mkhc, Zpz_sc01280.1.g00130.1.sm.mk,
Zpz_sc01281.1.g00040.1.sm.mkhc, Zpz_sc01281.1.g00060.1.am.mk, Zpz_sc01281.1.g00120.1.sm.mk, Zpz_sc01281.1.g00140.1.am.mk, Zpz_sc01282.1.g00020.1.am.mk, Zpz_sc01282.1.g00030.1.sm.mk, Zpz_sc01282.1.g00180.1.sm.mk, Zpz_sc01283.1.g00070.1.sm.mkhc, Zpz_sc01283.1.g00100.1.am.mk, Zpz_sc01284.1.g00030.1.am.mkhc, Zpz_sc01286.1.g00070.1.am.mk, Zpz_sc01286.1.g00080.1.sm.mkhc, Zpz_sc01287.1.g00090.1.am.mk, Zpz_sc01287.1.g00130.1.sm.mkhc, Zpz_sc01287.1.g00170.1.am.mk, Zpz_sc01287.1.g00190.1.am.mk, Zpz_sc01289.1.g00080.1.am.mk, Zpz_sc01289.1.g00140.1.am.mk, Zpz_sc01290.1.g00080.1.sm.mk, Zpz_sc01291.1.g00090.1.sm.mkhc, Zpz_sc01291.1.g00180.1.am.mk, Zpz_sc01292.1.g00070.1.am.mk, Zpz_sc01292.1.g00130.1.sm.mk, Zpz_sc01292.1.g00150.1.am.mk, Zpz_sc01292.1.g00200.1.sm.mk,
Zpz_sc01292.1.g00220.1.am.mk, Zpz_sc01293.1.g00020.1.sm.mkhc, Zpz_sc01293.1.g00090.1.sm.mk, Zpz_sc01294.1.g00030.1.am.mk, Zpz_sc01294.1.g00040.1.sm.mkhc, Zpz_sc01294.1.g00130.1.sm.mkhc, Zpz_sc01294.1.g00170.1.sm.mk, Zpz_sc01295.1.g00100.1.sm.mk, Zpz_sc01296.1.g00030.1.am.mk, Zpz_sc01296.1.g00170.1.sm.mk, Zpz_sc01296.1.g00190.1.sm.mk, Zpz_sc01296.1.g00240.1.es.mkhc, Zpz_sc01296.1.g00260.1.sm.mkhc, Zpz_sc01297.1.g00020.1.am.mkhc, Zpz_sc01297.1.g00090.1.am.mk, Zpz_sc01297.1.g00100.1.sm.mk, Zpz_sc01297.1.g00190.1.sm.mk, Zpz_sc01298.1.g00090.1.am.mk, Zpz_sc01298.1.g00120.1.sm.mk, Zpz_sc01298.1.g00140.1.sm.mk, Zpz_sc01298.1.g00190.1.sm.mkhc, Zpz_sc01299.1.g00030.1.sm.mk, Zpz_sc01299.1.g00040.1.sm.mk, Zpz_sc01299.1.g00090.1.am.mk, Zpz_sc01299.1.g00100.1.sm.mkhc,
Zpz_sc01299.1.g00170.1.sm.mk, Zpz_sc01300.1.g00040.1.am.mk, Zpz_sc01301.1.g00050.1.sm.mk, Zpz_sc01301.1.g00090.1.sm.mkhc, Zpz_sc01301.1.g00160.1.am.mk, Zpz_sc01302.1.g00010.1.am.mk, Zpz_sc01302.1.g00040.1.am.mkhc, Zpz_sc01304.1.g00010.1.am.mk, Zpz_sc01304.1.g00020.1.am.mk, Zpz_sc01305.1.g00020.1.es.mkhc, Zpz_sc01305.1.g00050.1.sm.mkhc, Zpz_sc01305.1.g00070.1.am.mkhc, Zpz_sc01305.1.g00100.1.am.mk, Zpz_sc01305.1.g00120.1.sm.mkhc, Zpz_sc01305.1.g00200.1.am.mk, Zpz_sc01305.1.g00210.1.sm.mkhc, Zpz_sc01306.1.g00030.1.am.mk, Zpz_sc01306.1.g00080.1.sm.mkhc, Zpz_sc01307.1.g00010.1.sm.mk, Zpz_sc01307.1.g00020.1.sm.mk, Zpz_sc01308.1.g00020.1.sm.mkhc, Zpz_sc01308.1.g00110.1.sm.mkhc, Zpz_sc01309.1.g00020.1.sm.mkhc, Zpz_sc01309.1.g00030.1.sm.mk, Zpz_sc01309.1.g00040.1.sm.mk,
Zpz_sc01309.1.g00050.1.sm.mkhc, Zpz_sc01309.1.g00070.1.sm.mkhc, Zpz_sc01309.1.g00080.1.sm.mkhc, Zpz_sc01309.1.g00100.1.am.mk, Zpz_sc01309.1.g00130.1.sm.mk, Zpz_sc01309.1.g00140.1.sm.mkhc, Zpz_sc01310.1.g00030.1.sm.mkhc, Zpz_sc01310.1.g00040.1.sm.mkhc, Zpz_sc01310.1.g00100.1.am.mkhc, Zpz_sc01310.1.g00130.1.am.mk, Zpz_sc01310.1.g00140.1.sm.mk, Zpz_sc01310.1.g00160.1.sm.mkhc, Zpz_sc01311.1.g00090.1.am.mk, Zpz_sc01312.1.g00100.1.am.mk, Zpz_sc01312.1.g00110.1.am.mk, Zpz_sc01312.1.g00140.1.sm.mkhc, Zpz_sc01312.1.g00150.1.sm.mk, Zpz_sc01313.1.g00050.1.sm.mkhc, Zpz_sc01313.1.g00070.1.am.mk, Zpz_sc01314.1.g00010.1.am.mk, Zpz_sc01314.1.g00020.1.am.mk, Zpz_sc01314.1.g00040.1.sm.mkhc, Zpz_sc01314.1.g00080.1.sm.mk, Zpz_sc01314.1.g00130.1.sm.mk, Zpz_sc01314.1.g00140.1.am.mk,
Zpz_sc01314.1.g00190.1.sm.mk, Zpz_sc01314.1.g00200.1.sm.mk, Zpz_sc01314.1.g00240.1.sm.mk, Zpz_sc01315.1.g00050.1.am.mk, Zpz_sc01315.1.g00070.1.sm.mk, Zpz_sc01315.1.g00090.1.sm.mkhc, Zpz_sc01315.1.g00120.1.sm.mk, Zpz_sc01316.1.g00040.1.sm.mk, Zpz_sc01317.1.g00070.1.sm.mk, Zpz_sc01317.1.g00120.1.sm.mkhc, Zpz_sc01318.1.g00060.1.sm.mk, Zpz_sc01318.1.g00080.1.sm.mk, Zpz_sc01318.1.g00090.1.sm.mk, Zpz_sc01318.1.g00100.1.sm.mkhc, Zpz_sc01318.1.g00110.1.am.mk, Zpz_sc01318.1.g00130.1.sm.mk, Zpz_sc01319.1.g00010.1.am.mk, Zpz_sc01319.1.g00050.1.am.mk, Zpz_sc01322.1.g00020.1.am.mk, Zpz_sc01322.1.g00080.1.am.mk, Zpz_sc01322.1.g00090.1.sm.mkhc, Zpz_sc01322.1.g00130.1.sm.mkhc, Zpz_sc01322.1.g00190.1.am.mkhc, Zpz_sc01322.1.g00200.1.sm.mkhc, Zpz_sc01322.1.g00210.1.am.mk,
Zpz_sc01323.1.g00010.1.sm.mk, Zpz_sc01323.1.g00030.1.sm.mk, Zpz_sc01323.1.g00040.1.am.mk, Zpz_sc01323.1.g00070.1.sm.mkhc, Zpz_sc01323.1.g00090.1.sm.mkhc, Zpz_sc01323.1.g00160.1.am.mk, Zpz_sc01323.1.g00180.1.sm.mk, Zpz_sc01324.1.g00020.1.sm.mk, Zpz_sc01324.1.g00120.1.am.mk, Zpz_sc01324.1.g00130.1.sm.mk, Zpz_sc01324.1.g00150.1.am.mk, Zpz_sc01324.1.g00160.1.am.mk, Zpz_sc01325.1.g00090.1.sm.mk, Zpz_sc01325.1.g00140.1.am.mk, Zpz_sc01325.1.g00180.1.am.mk, Zpz_sc01327.1.g00050.1.am.mk, Zpz_sc01327.1.g00150.1.sm.mkhc, Zpz_sc01329.1.g00050.1.sm.mk, Zpz_sc01329.1.g00090.1.sm.mk, Zpz_sc01329.1.g00100.1.sm.mkhc, Zpz_sc01329.1.g00120.1.sm.mkhc, Zpz_sc01330.1.g00030.1.sm.mk, Zpz_sc01330.1.g00120.1.am.mk, Zpz_sc01330.1.g00140.1.am.mk, Zpz_sc01330.1.g00180.1.am.mk,
Zpz_sc01330.1.g00200.1.am.mk, Zpz_sc01331.1.g00080.1.sm.mk, Zpz_sc01331.1.g00100.1.sm.mk, Zpz_sc01331.1.g00110.1.sm.mk, Zpz_sc01331.1.g00150.1.sm.mk, Zpz_sc01331.1.g00160.1.sm.mkhc, Zpz_sc01331.1.g00180.1.sm.mkhc, Zpz_sc01331.1.g00200.1.sm.mkhc, Zpz_sc01331.1.g00230.1.sm.mk, Zpz_sc01332.1.g00020.1.sm.mkhc, Zpz_sc01333.1.g00030.1.es.mkhc, Zpz_sc01333.1.g00060.1.am.mkhc, Zpz_sc01333.1.g00100.1.sm.mk, Zpz_sc01333.1.g00110.1.sm.mkhc, Zpz_sc01334.1.g00020.1.am.mk, Zpz_sc01334.1.g00030.1.am.mk, Zpz_sc01334.1.g00040.1.am.mk, Zpz_sc01334.1.g00050.1.am.mk, Zpz_sc01334.1.g00090.1.sm.mkhc, Zpz_sc01335.1.g00040.1.sm.mkhc, Zpz_sc01335.1.g00050.1.am.mk, Zpz_sc01335.1.g00070.1.am.mk, Zpz_sc01335.1.g00140.1.am.mk, Zpz_sc01335.1.g00180.1.am.mk, Zpz_sc01336.1.g00020.1.am.mk,
Zpz_sc01336.1.g00080.1.am.mkhc, Zpz_sc01336.1.g00090.1.am.mk, Zpz_sc01336.1.g00100.1.am.mk, Zpz_sc01336.1.g00110.1.am.mk, Zpz_sc01336.1.g00120.1.sm.mkhc, Zpz_sc01336.1.g00130.1.sm.mkhc, Zpz_sc01337.1.g00090.1.sm.mk, Zpz_sc01337.1.g00180.1.am.mk, Zpz_sc01338.1.g00030.1.sm.mkhc, Zpz_sc01338.1.g00110.1.am.mk, Zpz_sc01339.1.g00030.1.sm.mkhc, Zpz_sc01339.1.g00100.1.sm.mk, Zpz_sc01339.1.g00120.1.sm.mkhc, Zpz_sc01339.1.g00190.1.am.mk, Zpz_sc01339.1.g00200.1.am.mk, Zpz_sc01341.1.g00010.1.sm.mkhc, Zpz_sc01341.1.g00090.1.sm.mk, Zpz_sc01342.1.g00030.1.sm.mk, Zpz_sc01345.1.g00080.1.sm.mkhc, Zpz_sc01345.1.g00090.1.sm.mkhc, Zpz_sc01346.1.g00030.1.sm.mkhc, Zpz_sc01346.1.g00130.1.sm.mk, Zpz_sc01346.1.g00140.1.am.mk, Zpz_sc01347.1.g00050.1.am.mk, Zpz_sc01350.1.g00030.1.am.mk,
Zpz_sc01350.1.g00060.1.sm.mkhc, Zpz_sc01350.1.g00080.1.am.mkhc, Zpz_sc01350.1.g00110.1.am.mk, Zpz_sc01350.1.g00120.1.am.mk, Zpz_sc01352.1.g00090.1.sm.mk, Zpz_sc01352.1.g00100.1.sm.mk, Zpz_sc01352.1.g00110.1.sm.mk, Zpz_sc01352.1.g00170.1.am.mk, Zpz_sc01352.1.g00240.1.am.mk, Zpz_sc01354.1.g00030.1.am.mk, Zpz_sc01354.1.g00040.1.am.mk, Zpz_sc01354.1.g00080.1.sm.mkhc, Zpz_sc01354.1.g00140.1.sm.mk, Zpz_sc01354.1.g00200.1.sm.mk, Zpz_sc01355.1.g00020.1.am.mk, Zpz_sc01355.1.g00050.1.am.mk, Zpz_sc01356.1.g00030.1.am.mk, Zpz_sc01357.1.g00020.1.am.mkhc, Zpz_sc01357.1.g00110.1.am.mk, Zpz_sc01357.1.g00200.1.sm.mk, Zpz_sc01358.1.g00060.1.am.mk, Zpz_sc01359.1.g00040.1.sm.mk, Zpz_sc01359.1.g00050.1.am.mk, Zpz_sc01359.1.g00090.1.am.mk, Zpz_sc01360.1.g00030.1.am.mkhc,
Zpz_sc01360.1.g00040.1.am.mk, Zpz_sc01360.1.g00050.1.am.mkhc, Zpz_sc01360.1.g00120.1.am.mk, Zpz_sc01360.1.g00130.1.am.mk, Zpz_sc01361.1.g00030.1.am.mk, Zpz_sc01362.1.g00060.1.am.mk, Zpz_sc01364.1.g00030.1.am.mkhc, Zpz_sc01364.1.g00060.1.sm.mk, Zpz_sc01364.1.g00180.1.sm.mk, Zpz_sc01365.1.g00010.1.am.mk, Zpz_sc01365.1.g00020.1.sm.mk, Zpz_sc01365.1.g00040.1.sm.mkhc, Zpz_sc01365.1.g00060.1.sm.mkhc, Zpz_sc01365.1.g00120.1.am.mk, Zpz_sc01365.1.g00140.1.am.mk, Zpz_sc01367.1.g00020.1.am.mkhc, Zpz_sc01367.1.g00110.1.sm.mk, Zpz_sc01368.1.g00040.1.sm.mk, Zpz_sc01368.1.g00050.1.sm.mkhc, Zpz_sc01368.1.g00110.1.am.mk, Zpz_sc01368.1.g00140.1.sm.mkhc, Zpz_sc01368.1.g00160.1.sm.mk, Zpz_sc01368.1.g00170.1.am.mk, Zpz_sc01368.1.g00210.1.sm.mkhc, Zpz_sc01369.1.g00030.1.am.mk

Regulon: Zpz_sc03228.1.g00010.1.am.mk targets
